Organism: Fervidobacterium pennivorans DSM 9078. Proteins placed by automatic annotation (unreviewed entries).

Sub-pathway: spermidine from putrescine
Step 1 of 1: spermidine synthase (EC 2.5.1.16). Genes: speE (Ferpe_1748, H9UE58)
  S-adenosyl 3-(methylsulfanyl)propylamine + putrescine = S-methyl-5'-thioadenosine + spermidine + H(+) [RHEA:12721]

Pathway: spermidine biosynthesis (amine and polyamine biosynthesis) in Fervidobacterium pennivorans DSM 9078.
